# Two-component system - Sinorhizobium terangae
KEGG pathway steg02020
Organism: Sinorhizobium terangae (Prokaryotes > Bacteria > Alphaproteobacteria > Sinorhizobium)
Genes are placed on KEGG's reference pathway by orthology. The organism may not use every step.
Class: Environmental Information Processing > Signal transduction

Two-component signal transduction systems enable bacteria to sense, respond, and adapt to changes in their environment or in their intracellular state. Each two-component system consists of a sensor protein-histidine kinase (HK) and a response regulator (RR). In the prototypical two-component pathway, the sensor HK phosphorylates its own conserved His residue in response to a signal(s) in the environment. Subsequently, the phosphoryl group of HK is transferred onto a specific Asp residue on the RR. The activated RR can then effect changes in cellular physiology, often by regulating gene expression. Two-component pathways thus often enable cells to sense and respond to stimuli by inducing changes in transcription.

Interactions and regulation (reference wiring, genes placed by orthology)
* Key: -> activation, -| inhibition, => induced expression, =| repressed expression, --- binding, -+- dissociation, ..> indirect effect, -/- lost interaction, ... state change.
* Orthophosphate is linked to phoR (relation type not given)
* phoR -> phoB (phosphorylation)
* Potassium cation is linked to QA637_11695 [envZ] (relation type not given)
* QA637_11695 [envZ] -> QA637_11690 [ompR] (phosphorylation)
* Potassium cation -> QA637_21240 [kdpD]
* QA637_21240 [kdpD] -> QA637_21245 [kdpE] (phosphorylation)
* QA637_21245 [kdpE] => kdpA; kdpB; kdpC
* QA637_26825 [tctE] -> QA637_26830 [tctD] (phosphorylation)
* QA637_26830 [tctD] => QA637_18735 [tctA]/QA637_23020 [tctA]/QA637_26850 [tctA]; QA637_18740 [tctB]/QA637_26845 [tctB]; QA637_18745 [tctC]/QA637_24815 [tctC]/QA637_26840 [tctC]
* QA637_00165 [glnD] -> QA637_06330 [glnB]
* QA637_06330 [glnB] -> QA637_05505 [glnL]
* QA637_05505 [glnL] -> ntrC (phosphorylation)
* ntrC => glnA group (glnA, QA637_01575 [glnA], QA637_11125 [glnA], QA637_12915 [glnA], QA637_26870 [glnA])
* Nitrogen is linked to QA637_05505 [glnL] and QA637_05515 [ntrY] (relation type not given)
* QA637_05515 [ntrY] -> ntrX (phosphorylation)
* ntrX => nifA
* Succinate/(S)-Malate/L-Aspartate is linked to QA637_24060 [dctB]/QA637_28135 [dctB] (relation type not given)
* QA637_24060 [dctB]/QA637_28135 [dctB] -> QA637_24065 [dctD]/QA637_28140 [dctD] (phosphorylation)
* QA637_24065 [dctD]/QA637_28140 [dctD] => QA637_28130 [dctA]/QA637_29460 [dctA]
* Hydrogen is linked to QA637_29215 [hupV] (relation type not given)
* QA637_16920 [chvG] -> chvI (phosphorylation)
* the complex of QA637_01230 [cheA]/QA637_26645 [cheA] + mcpU group (mcpU, QA637_00265 [mcp], QA637_00445 [mcp], QA637_01035 [mcp], QA637_01215 [mcp], QA637_01590 [mcp], QA637_08060 [mcp], QA637_10480 [mcp], QA637_10810 [mcp], QA637_22470 [mcp], QA637_23710 [mcp], QA637_26650 [mcp], QA637_26800 [mcp], QA637_07915 [mcp]) + QA637_01235 [cheW] group (QA637_01235 [cheW], QA637_10805 [cheW], QA637_15275 [cheW], QA637_26655 [cheW]) -> QA637_01225 [cheY]/QA637_01250 [cheY]/QA637_13755 [cheY]; cheB group (cheB, QA637_17645 [cheB], QA637_21325 [cheB], QA637_26640 [cheB], QA637_17650 [cheBR], QA637_21330 [cheBR]) (phosphorylation)
* cheB group -| mcpU group (demethylation)
* QA637_01240 [cheR] group (QA637_01240 [cheR], QA637_26660 [cheR], QA637_17650 [cheBR], QA637_21330 [cheBR]) -> mcpU group (methylation)
* QA637_03210 [divJ] -> QA637_04630 [pleD]; QA637_04625 [divK] (phosphorylation)
* QA637_04625 [divK] -> QA637_03330 [pleC]/QA637_07995 [pleC]
* QA637_04625 [divK] -| QA637_07590 [cckA] (indirect effect)
* QA637_07590 [cckA] -> QA637_13760 [chpT] (phosphorylation)
* QA637_13760 [chpT] -| cpdR1 (phosphorylation)
* QA637_13760 [chpT] -> ctrA (phosphorylation)
* QA637_03330 [pleC]/QA637_07995 [pleC] -> QA637_04630 [pleD] (phosphorylation)
* QA637_04630 [pleD] is linked to 3',5'-Cyclic diGMP (relation type not given)
* QA637_17035 [regB] -> QA637_17030 [regA] (phosphorylation)
* QA637_17030 [regA] => QA637_12975 [CYC]/QA637_17830 [CYC]/QA637_25265 [CYC]; nifA; petA; QA637_07685 [CYTB]; QA637_07680 [CYC1]; ccoN; ccoO; QA637_22260 [ccoQ]; ccoP/QA637_24335 [ccoP]; QA637_00920 [cydA]; cydB

Genes
* phoR (QA637_00665): phosphate regulon sensor histidine kinase PhoR [K07636; EC 2.7.13.3]
* phoB (QA637_00695): phosphate regulon transcriptional regulator PhoB [K07657]
* QA637_15675: alkaline phosphatase [K01113; EC 3.1.3.1]
* QA637_00670: substrate-binding domain-containing protein [K02040]
* QA637_11695: ATP-binding protein [K07638; EC 2.7.13.3]
* QA637_11690: response regulator transcription factor [K07659]
* QA637_03310: Do family serine endopeptidase [K04771; EC 3.4.21.107]
* QA637_10635: Do family serine endopeptidase [K04771; EC 3.4.21.107]
* QA637_01390: flagellin [K02406]
* QA637_01395: flagellin [K02406]
* QA637_01400: flagellin [K02406]
* motA (QA637_01310): flagellar motor stator protein MotA [K02556]
* QA637_21240: sensor histidine kinase KdpD [K07646; EC 2.7.13.3]
* QA637_21245: response regulator transcription factor [K07667]
* kdpA (QA637_21220): potassium-transporting ATPase subunit KdpA [K01546]
* kdpB (QA637_21230): potassium-transporting ATPase subunit KdpB [K01547; EC 7.2.2.6]
* kdpC (QA637_21235): potassium-transporting ATPase subunit KdpC [K01548]
* QA637_26825: sensor histidine kinase N-terminal domain-containing protein [K07649; EC 2.7.13.3]
* QA637_26830: response regulator transcription factor [K07774]
* QA637_18735: tripartite tricarboxylate transporter permease [K07793]
* QA637_23020: tripartite tricarboxylate transporter permease [K07793]
* QA637_26850: tripartite tricarboxylate transporter permease [K07793]
* QA637_18740: tripartite tricarboxylate transporter TctB family protein [K07794]
* QA637_26845: tripartite tricarboxylate transporter TctB family protein [K07794]
* QA637_18745: tripartite tricarboxylate transporter substrate-binding protein [K07795]
* QA637_24815: tripartite tricarboxylate transporter substrate-binding protein [K07795]
* QA637_26840: tripartite tricarboxylate transporter substrate binding protein [K07795]
* QA637_04330: COX15/CtaA family protein [K02259; EC 1.17.99.9]
* dnaA (QA637_00005): chromosomal replication initiator protein DnaA [K02313]
* mprF (QA637_04035): bifunctional lysylphosphatidylglycerol flippase/synthetase MprF [K14205; EC 2.3.2.3]
* QA637_16920: sensor histidine kinase [K14980; EC 2.7.13.3]
* chvI (QA637_16925): two-component system response regulator ChvI [K14981]
* QA637_15950: CoA ester lyase [K01644; EC 4.1.3.34]
* QA637_22590: response regulator transcription factor [K07684]
* QA637_09280: beta-lactamase [K01467; EC 3.5.2.6]
* QA637_13305: Flp family type IVb pilin [K02651]
* QA637_15025: hypothetical protein [K02651]
* QA637_17410: Flp family type IVb pilin [K02651]
* QA637_17415: Flp family type IVb pilin [K02651]
* QA637_26620: Flp family type IVb pilin [K02651]
* cpaB (QA637_15020): Flp pilus assembly protein CpaB [K02279]
* cpaB (QA637_17425): Flp pilus assembly protein CpaB [K02279]
* cpaB (QA637_26600): Flp pilus assembly protein CpaB [K02279]
* QA637_15015: type II and III secretion system protein family protein [K02280]
* QA637_17430: type II and III secretion system protein family protein [K02280]
* QA637_26675: type II and III secretion system protein family protein [K02280]
* QA637_14990: pilus assembly protein [K02282]
* QA637_17440: CpaE family protein [K02282]
* QA637_26605: AAA family ATPase [K02282]
* QA637_14980: CpaF family protein [K02283; EC 7.4.2.8]
* QA637_17445: CpaF family protein [K02283; EC 7.4.2.8]
* QA637_26625: CpaF family protein [K02283; EC 7.4.2.8]
* QA637_14975: type II secretion system F family protein [K12510]
* QA637_17450: type II secretion system F family protein [K12510]
* QA637_26630: type II secretion system F family protein [K12510]
* QA637_14970: type II secretion system F family protein [K12511]
* QA637_17455: type II secretion system F family protein [K12511]
* QA637_26635: type II secretion system F family protein [K12511]
* QA637_00165: [protein-PII] uridylyltransferase [K00990; EC 2.7.7.59]
* QA637_06330: P-II family nitrogen regulator [K04751]
* QA637_05505: nitrogen regulation protein NR(II) [K07708; EC 2.7.13.3]
* ntrC (QA637_05510): nitrogen regulation protein NR(I) [K07712]
* QA637_01575: glutamine synthetase family protein [K01915; EC 6.3.1.2]
* glnA (QA637_06325): type I glutamate--ammonia ligase [K01915; EC 6.3.1.2]
* QA637_11125: glutamine synthetase family protein [K01915; EC 6.3.1.2]
* QA637_12915: glutamine synthetase family protein [K01915; EC 6.3.1.2]
* glnA (QA637_26725): type I glutamate--ammonia ligase [K01915; EC 6.3.1.2]
* QA637_26870: glutamine synthetase beta-grasp domain-containing protein [K01915; EC 6.3.1.2]
* QA637_05515: PAS domain-containing sensor histidine kinase [K13598; EC 2.7.13.3]
* ntrX (QA637_05520): two-component system response regulator NtrX [K13599]
* nifA (QA637_30365): nif-specific transcriptional activator NifA [K02584]
* QA637_00795: acetyl-CoA C-acetyltransferase [K00626; EC 2.3.1.9]
* QA637_02505: thiolase family protein [K00626; EC 2.3.1.9]
* QA637_14875: acetyl-CoA C-acyltransferase [K00626; EC 2.3.1.9]
* QA637_16315: acetyl-CoA C-acetyltransferase [K00626; EC 2.3.1.9]
* QA637_24310: acetyl-CoA C-acetyltransferase [K00626; EC 2.3.1.9]
* QA637_29520: acetyl-CoA C-acetyltransferase [K00626; EC 2.3.1.9]
* QA637_29690: acetyl-CoA C-acetyltransferase [K00626; EC 2.3.1.9]
* QA637_24060: sensor histidine kinase [K10125; EC 2.7.13.3]
* QA637_28135: sensor histidine kinase [K10125; EC 2.7.13.3]
* QA637_24065: sigma-54 dependent transcriptional regulator [K10126]
* QA637_28140: sigma-54 dependent transcriptional regulator [K10126]
* QA637_28130: dicarboxylate/amino acid:cation symporter [K11103]
* QA637_29460: dicarboxylate/amino acid:cation symporter [K11103]
* rpoN (QA637_00090): RNA polymerase factor sigma-54 [K03092]
* rpoN (QA637_30310): RNA polymerase factor sigma-54 [K03092]
* QA637_29215: nickel-dependent hydrogenase large subunit [K23549; EC 1.12.99.6]
* QA637_29080: hydrogenase small subunit [K06282; EC 1.12.99.6]
* QA637_29085: nickel-dependent hydrogenase large subunit [K06281; EC 1.12.99.6]
* cybH (QA637_29090): Ni/Fe-hydrogenase, b-type cytochrome subunit [K03620]
* QA637_01240: protein-glutamate O-methyltransferase [K00575; EC 2.1.1.80]
* QA637_26660: protein-glutamate O-methyltransferase CheR [K00575; EC 2.1.1.80]
* QA637_17650: chemotaxis protein CheB [K13924; EC 2.1.1.80, 3.1.1.61]
* QA637_21330: chemotaxis protein CheB [K13924; EC 2.1.1.80, 3.1.1.61]
* QA637_00265: methyl-accepting chemotaxis protein [K03406]
* QA637_00445: methyl-accepting chemotaxis protein [K03406]
* QA637_01035: methyl-accepting chemotaxis protein [K03406]
* QA637_01215: globin-coupled sensor protein [K03406]
* QA637_01590: methyl-accepting chemotaxis protein [K03406]
* mcpU (QA637_02460): methyl-accepting chemotaxis protein McpU [K03406]
* QA637_08060: methyl-accepting chemotaxis protein [K03406]
* QA637_10480: methyl-accepting chemotaxis protein [K03406]
* QA637_10810: methyl-accepting chemotaxis protein [K03406]
* QA637_22470: methyl-accepting chemotaxis protein [K03406]
* QA637_23710: methyl-accepting chemotaxis protein [K03406]
* QA637_26650: methyl-accepting chemotaxis protein [K03406]
* QA637_26800: methyl-accepting chemotaxis protein [K03406]
* QA637_07915: methyl-accepting chemotaxis protein [K03406]
* QA637_01235: chemotaxis protein CheW [K03408]
* QA637_10805: chemotaxis protein CheW [K03408]
* QA637_15275: chemotaxis protein CheW [K03408]
* QA637_26655: chemotaxis protein CheW [K03408]
* QA637_01230: chemotaxis protein CheA [K03407; EC 2.7.13.3]
* QA637_26645: response regulator [K03407; EC 2.7.13.3]
* QA637_01225: response regulator [K03413]
* QA637_01250: response regulator [K03413]
* QA637_13755: response regulator [K03413]
* cheB (QA637_01245): protein-glutamate O-methylesterase CheB [K03412; EC 3.1.1.61, 3.5.1.44]
* QA637_17645: chemotaxis protein CheB [K03412; EC 3.1.1.61, 3.5.1.44]
* QA637_21325: chemotaxis protein CheB [K03412; EC 3.1.1.61, 3.5.1.44]
* QA637_26640: chemotaxis protein CheB [K03412; EC 3.1.1.61, 3.5.1.44]
* QA637_03330: ATP-binding protein [K07716; EC 2.7.13.3]
* QA637_07995: HAMP domain-containing sensor histidine kinase [K07716; EC 2.7.13.3]
* QA637_04630: PleD family two-component system response regulator [K02488; EC 2.7.7.65]
* QA637_03210: ATP-binding protein [K11357; EC 2.7.13.3]
* QA637_04625: response regulator [K11443]
* QA637_07590: response regulator [K13587; EC 2.7.13.3]
* QA637_13760: histidine phosphotransferase family protein [K13588]
* ctrA (QA637_13750): cell cycle two-component system response regulator CtrA [K13584]
* cpdR1 (QA637_14290): response regulator CpdR1 [K13589]
* QA637_22400: oxidoreductase [K08358]
* QA637_22335: helix-turn-helix domain-containing protein [K15861]
* QA637_00555: Crp/Fnr family transcriptional regulator [K10914]
* QA637_07520: glutaminase [K01425; EC 3.5.1.2]
* QA637_17035: ActS/PrrB/RegB family redox-sensitive histidine kinase [K15011; EC 2.7.13.3]
* QA637_17030: ActR/PrrA/RegA family redox response regulator transcription factor [K15012]
* petA (QA637_07690): ubiquinol-cytochrome c reductase iron-sulfur subunit [K00411; EC 7.1.1.8]
* petA (QA637_26750): ubiquinol-cytochrome c reductase iron-sulfur subunit [K00411; EC 7.1.1.8]
* QA637_07685: cytochrome b N-terminal domain-containing protein [K00412]
* QA637_07680: cytochrome c1 [K00413]
* QA637_12975: cytochrome c family protein [K08738]
* QA637_17830: cytochrome c family protein [K08738]
* QA637_25265: cytochrome c family protein [K08738]
* ccoN (QA637_08295): cytochrome-c oxidase, cbb3-type subunit I [K00404; EC 7.1.1.9]
* ccoN (QA637_22270): cytochrome-c oxidase, cbb3-type subunit I [K00404; EC 7.1.1.9]
* ccoO (QA637_08290): cytochrome-c oxidase, cbb3-type subunit II [K00405]
* ccoO (QA637_22265): cytochrome-c oxidase, cbb3-type subunit II [K00405]
* QA637_22260: cbb3-type cytochrome oxidase subunit 3 [K00407]
* ccoP (QA637_08280): cytochrome-c oxidase, cbb3-type subunit III [K00406]
* ccoP (QA637_22255): cytochrome-c oxidase, cbb3-type subunit III [K00406]
* QA637_24335: c-type cytochrome [K00406]
* QA637_00920: cytochrome ubiquinol oxidase subunit I [K00425; EC 7.1.1.7]
* cydB (QA637_00915): cytochrome d ubiquinol oxidase subunit II [K00426; EC 7.1.1.7]
* tolC (QA637_05775): outer membrane channel protein TolC [K12340]
* QA637_01020: polysaccharide export protein [K01991]
* QA637_04305: polysaccharide export protein [K01991]
* QA637_24965: polysaccharide biosynthesis/export family protein [K01991]
* QA637_16185: low molecular weight phosphotyrosine protein phosphatase [K25307; EC 3.1.3.48]
* QA637_04310: exopolysaccharide transport family protein [K16692; EC 2.7.10.3]
* wecB (QA637_25065): UDP-N-acetylglucosamine 2-epimerase (non-hydrolyzing) [K01791; EC 5.1.3.14]
* wecC (QA637_25070): UDP-N-acetyl-D-mannosamine dehydrogenase [K02472; EC 1.1.1.336]
